A KEGG organism pathway
Organism: Nelumbo nucifera (sacred lotus) (Eukaryotes > Plants > Eudicots > Lotus family)
The steps and any description are KEGG's general ones. This genome's genes are matched to them by orthology.

## Reaction sequence 1
1. Geranylgeranyl diphosphate <=> ent-Copalyl diphosphate (R02068, EC 5.5.1.13). Catalysed by ent-copalyl diphosphate synthase: 104596661, 104611948.
2. ent-Copalyl diphosphate => ent-Kaurene. ent-Copalyl diphosphate <=> ent-Kaurene + Diphosphate (R05092, EC 4.2.3.19). Catalysed by ent-kaurene synthase: GA2 (104599747).
3. ent-Kaurene => Kaur-16-en-18-ol. ent-Kaurene + [Reduced NADPH---hemoprotein reductase] + Oxygen <=> Kaur-16-en-18-ol + [Oxidized NADPH---hemoprotein reductase] + H2O (R06291, EC 1.14.14.86). Catalysed by ent-kaurene oxidase: GA3 (104595848).
4. Kaur-16-en-18-ol => Kaur-16-en-18-al. Kaur-16-en-18-ol + [Reduced NADPH---hemoprotein reductase] + Oxygen <=> Kaur-16-en-18-al + [Oxidized NADPH---hemoprotein reductase] + 2 H2O (R06292, EC 1.14.14.86). Catalysed by ent-kaurene oxidase: GA3.
5. Kaur-16-en-18-al => Kaur-16-en-18-oic acid. Kaur-16-en-18-al + [Reduced NADPH---hemoprotein reductase] + Oxygen <=> Kaur-16-en-18-oic acid + [Oxidized NADPH---hemoprotein reductase] + H2O (R06293, EC 1.14.14.86). Catalysed by ent-kaurene oxidase: GA3.
6. Kaur-16-en-18-oic acid => ent-7alpha-Hydroxykaur-16-en-19-oic acid. Kaur-16-en-18-oic acid + [Reduced NADPH---hemoprotein reductase] + Oxygen <=> ent-7alpha-Hydroxykaur-16-en-19-oic acid + [Oxidized NADPH---hemoprotein reductase] + H2O (R06294, EC 1.14.14.107). Catalysed by ent-kaurenoic acid monooxygenase: 104606451, 104610396.
7. ent-7alpha-Hydroxykaur-16-en-19-oic acid => Gibberellin A12 aldehyde. ent-7alpha-Hydroxykaur-16-en-19-oic acid + [Reduced NADPH---hemoprotein reductase] + Oxygen <=> Gibberellin A12 aldehyde + [Oxidized NADPH---hemoprotein reductase] + 2 H2O (R06295, EC 1.14.14.107). Catalysed by ent-kaurenoic acid monooxygenase: 104606451, 104610396.
8. Gibberellin A12 aldehyde => Gibberellin A12. Gibberellin A12 aldehyde + [Reduced NADPH---hemoprotein reductase] + Oxygen <=> Gibberellin A12 + [Oxidized NADPH---hemoprotein reductase] + H2O (R06297, EC 1.14.14.107). Catalysed by ent-kaurenoic acid monooxygenase: 104606451, 104610396.

## Reaction sequence 2
1. Gibberellin A12 => Gibberellin A15 open lactone. Gibberellin A12 + 2-Oxoglutarate + Oxygen <=> Gibberellin A15 open lactone + Succinate + CO2 (R06322, EC 1.14.11.12). Catalysed by gibberellin-44 dioxygenase: 104596232, 104605857, 104606699, 104608354.
2. Gibberellin A15 open lactone => Gibberellin A24. Gibberellin A15 open lactone + 2-Oxoglutarate + Oxygen <=> Gibberellin A24 + Succinate + CO2 + H2O (R06323, EC 1.14.11.12). Catalysed by gibberellin-44 dioxygenase: 104596232, 104605857, 104606699, 104608354.
3. Gibberellin A24 => Gibberellin A9. Gibberellin A24 <=> Gibberellin A9 + CO2 (R06326, EC 1.14.11.12). Catalysed by gibberellin-44 dioxygenase: 104596232, 104605857, 104606699, 104608354.
4. Gibberellin A9 => Gibberellin A4. Gibberellin A9 + 2-Oxoglutarate + Oxygen <=> Gibberellin A4 + Succinate + CO2 (R06336, EC 1.14.11.15). Catalysed by gibberellin 3beta-dioxygenase: 104592306, 104592309, 104595272, 104595273.
5. New starting compound: Gibberellin A53 => Gibberellin A44 diacid. Gibberellin A53 + 2-Oxoglutarate + Oxygen <=> Gibberellin A44 diacid + Succinate + CO2 (R05097, EC 1.14.11.12). Catalysed by gibberellin-44 dioxygenase: 104596232, 104605857, 104606699, 104608354.
6. Gibberellin A44 diacid => Gibberellin A19. Gibberellin A44 diacid + 2-Oxoglutarate + Oxygen <=> Gibberellin A19 + Succinate + CO2 + H2O (R03806, EC 1.14.11.12). Catalysed by gibberellin-44 dioxygenase: 104596232, 104605857, 104606699, 104608354.
7. Gibberellin A19 => Gibberellin A20. Gibberellin A19 + 2 2-Oxoglutarate + 2 Oxygen <=> Gibberellin A20 + 3 CO2 + 2 Succinate + H2O (R03807, EC 1.14.11.12). Catalysed by gibberellin-44 dioxygenase: 104596232, 104605857, 104606699, 104608354.
8. Gibberellin A20 => Gibberellin A1. Gibberellin A20 + 2-Oxoglutarate + Oxygen <=> Gibberellin A1 + Succinate + CO2 (R03009, EC 1.14.11.15). Catalysed by gibberellin 3beta-dioxygenase: 104592306, 104592309, 104595272, 104595273.

## Further reactions
- ent-7alpha-Hydroxykaur-16-en-19-oic acid => 6beta,7beta-Dihydroxykaurenoic acid. ent-7alpha-Hydroxykaur-16-en-19-oic acid + [Reduced NADPH---hemoprotein reductase] + Oxygen <=> 6beta,7beta-Dihydroxykaurenoic acid + [Oxidized NADPH---hemoprotein reductase] + H2O (R06296, EC 1.14.14.107). Catalysed by ent-kaurenoic acid monooxygenase: 104606451, 104610396.
- Gibberellin A4 => Gibberellin A34. Gibberellin A4 + 2-Oxoglutarate + Oxygen <=> Gibberellin A34 + Succinate + CO2 (R06338, EC 1.14.11.13). Catalysed by gibberellin 2beta-dioxygenase: 104585673, 104594921, 104595000, 104604990, 104607060, 104610036, 104611218, 104613494.
- Gibberellin A34 <=> Gibberellin A34-catabolite (R06342, EC 1.14.11.13). Catalysed by gibberellin 2beta-dioxygenase: 104585673, 104594921, 104595000, 104604990, 104607060, 104610036, 104611218, 104613494.
- Gibberellin A1 => Gibberellin A8. Gibberellin A1 + 2-Oxoglutarate + Oxygen <=> Gibberellin A8 + Succinate + CO2 (R03008, EC 1.14.11.13). Catalysed by gibberellin 2beta-dioxygenase: 104585673, 104594921, 104595000, 104604990, 104607060, 104610036, 104611218, 104613494.
- Gibberellin A8 <=> Gibberellin A8-catabolite (R06345, EC 1.14.11.13). Catalysed by gibberellin 2beta-dioxygenase: 104585673, 104594921, 104595000, 104604990, 104607060, 104610036, 104611218, 104613494.
- Gibberellin A20 => Gibberellin A29. Gibberellin A20 + 2-Oxoglutarate + Oxygen <=> Gibberellin A29 + Succinate + CO2 (R03809, EC 1.14.11.13). Catalysed by gibberellin 2beta-dioxygenase: 104585673, 104594921, 104595000, 104604990, 104607060, 104610036, 104611218, 104613494.
- Gibberellin A29 <=> Gibberellin A29-catabolite (R06344, EC 1.14.11.13). Catalysed by gibberellin 2beta-dioxygenase: 104585673, 104594921, 104595000, 104604990, 104607060, 104610036, 104611218, 104613494.
- Gibberellin A9 => Gibberellin A51. Gibberellin A9 + 2-Oxoglutarate + Oxygen <=> Gibberellin A51 + Succinate + CO2 (R06337, EC 1.14.11.13). Catalysed by gibberellin 2beta-dioxygenase: 104585673, 104594921, 104595000, 104604990, 104607060, 104610036, 104611218, 104613494.
- Gibberellin A51 <=> Gibberellin A51-catabolite (R06343, EC 1.14.11.13). Catalysed by gibberellin 2beta-dioxygenase: 104585673, 104594921, 104595000, 104604990, 104607060, 104610036, 104611218, 104613494.

This pathway is Diterpenoid biosynthesis - Nelumbo nucifera (sacred lotus).
KEGG pathway nnu00904
Class: Metabolism > Metabolism of terpenoids and polyketides

## Modules complete in this genome
- Gibberellin A12 biosynthesis, plants, GAPP => GA12 (M00927)
- Gibberellin A4/A1 biosynthesis, plants, GA12/GA53 => GA4/GA1 (M00928)
